Aminobenzoate degradation - Mitsuaria sp. 7
KEGG pathway miu00627
Organism: Mitsuaria sp. 7 (Prokaryotes > Bacteria > Betaproteobacteria > Roseateles)
The steps and any description are KEGG's general ones. This genome's genes are matched to them by orthology.
Class: Metabolism > Xenobiotics biodegradation and metabolism

## Reactions
Anthranilate => Anthraniloyl-CoA. ATP + Anthranilate + CoA <=> AMP + Diphosphate + Anthraniloyl-CoA (R00982, EC 6.2.1.32). Catalysed by 2-aminobenzoate-CoA ligase: ABE85_02400.
Anthraniloyl-CoA => 2-Amino-5-oxocyclohex-1-enecarbonyl-CoA. Anthraniloyl-CoA + Oxygen + 2 NADH + 2 H+ <=> 2-Amino-5-oxocyclohex-1-enecarbonyl-CoA + H2O + 2 NAD+ (R03998, EC 1.14.13.40). Catalysed by anthraniloyl-CoA monooxygenase: ABE85_02375.
Anthraniloyl-CoA => 2-Amino-5-oxocyclohex-1-enecarbonyl-CoA. Anthraniloyl-CoA + Oxygen + 2 NADPH + 2 H+ <=> 2-Amino-5-oxocyclohex-1-enecarbonyl-CoA + H2O + 2 NADP+ (R03999, EC 1.14.13.40). Catalysed by anthraniloyl-CoA monooxygenase: ABE85_02375.
3,4-Dihydroxybenzoate => 4-Carboxy-2-hydroxymuconate semialdehyde. 3,4-Dihydroxybenzoate + Oxygen <=> 4-Carboxy-2-hydroxymuconate semialdehyde (R01632, EC 1.13.11.8). Catalysed by protocatechuate 4,5-dioxygenase, beta chain: ABE85_08000.
Crotonoyl-CoA => (S)-3-Hydroxybutanoyl-CoA. (S)-3-Hydroxybutanoyl-CoA <=> Crotonoyl-CoA + H2O (R03026, EC 4.2.1.17). Catalysed by enoyl-CoA hydratase: ABE85_17750.
Benzonitrile => Benzoate. Benzonitrile + 2 H2O <=> Benzoate + Ammonia (R05591, EC 3.5.5.1). Catalysed by nitrilase: ABE85_05105.
3-O-Methylgallate => 2-Pyrone-4,6-dicarboxylate. 3-O-Methylgallate + Oxygen <=> 2-Pyrone-4,6-dicarboxylate + Methanol (R04280, EC 1.13.11.8). Catalysed by protocatechuate 4,5-dioxygenase, beta chain: ABE85_08000.
2-Pyrone-4,6-dicarboxylate => (1E)-4-Oxobut-1-ene-1,2,4-tricarboxylate. 2-Pyrone-4,6-dicarboxylate + H2O <=> (1E)-4-Oxobut-1-ene-1,2,4-tricarboxylate (R04277, EC 3.1.1.57). Catalysed by 2-pyrone-4,6-dicarboxylate lactonase: ABE85_07990.
Gallate => (1E)-4-Oxobut-1-ene-1,2,4-tricarboxylate. Gallate + Oxygen <=> (1E)-4-Oxobut-1-ene-1,2,4-tricarboxylate (R09565, EC 1.13.11.8). Catalysed by protocatechuate 4,5-dioxygenase, beta chain: ABE85_08000.
3-O-Methylgallate => 4-Carboxy-2-hydroxy-6-methoxy-6-oxohexa-2,4-dienoate. 3-O-Methylgallate + Oxygen <=> 4-Carboxy-2-hydroxy-6-methoxy-6-oxohexa-2,4-dienoate (R09272, EC 1.13.11.8). Catalysed by protocatechuate 4,5-dioxygenase, beta chain: ABE85_08000.
Links 4-Nitrobenzoate and 4-Hydroxylaminobenzoate. 4-Nitrobenzoate + 2 NADPH + 2 H+ <=> 4-Hydroxylaminobenzoate + 2 NADP+ + H2O (R13557, EC 1.7.1.-). Catalysed by 4-nitrobenzoate reductase: ABE85_15300.
2-Hydroxy-2-hydropyrone-4,6-dicarboxylate + NAD+ <=> 2-Pyrone-4,6-dicarboxylate + NADH + H+ (R04278, EC 1.1.1.312). Catalysed by 2-hydroxy-4-carboxymuconate semialdehyde hemiacetal dehydrogenase: ABE85_08005.
2-Hydroxy-2-hydropyrone-4,6-dicarboxylate + NADP+ <=> 2-Pyrone-4,6-dicarboxylate + NADPH + H+ (R04279, EC 1.1.1.312). Catalysed by 2-hydroxy-4-carboxymuconate semialdehyde hemiacetal dehydrogenase: ABE85_08005.
